Pathway: Pentose and glucuronate interconversions - Streptomyces fagopyri
KEGG pathway sfy00040
Organism: Streptomyces fagopyri (Prokaryotes > Bacteria > Actinomycetota > Streptomyces)
The steps and any description are KEGG's general ones. This genome's genes are matched to them by orthology.
Only part of this genome's gene assignments is listed here.
Class: Metabolism > Carbohydrate metabolism

## Reactions
- UDP-glucose <=> UDP-glucuronate. UDP-glucose + H2O + 2 NAD+ <=> UDP-glucuronate + 2 NADH + 2 H+ (R00286, EC 1.1.1.22). Catalysed by UDPglucose 6-dehydrogenase: GFH48_24315.
- D-Glucose 1-phosphate => UDP-glucose. UTP + D-Glucose 1-phosphate <=> Diphosphate + UDP-glucose (R00289, EC 2.7.7.9). Catalysed by UTP--glucose-1-phosphate uridylyltransferase: galU (GFH48_23530).
- L-Xylulose <=> L-Lyxose (R01906, EC 5.3.1.-). Catalysed by L-rhamnose isomerase / sugar isomerase: rhaI (GFH48_05795).
- D-Xylose <=> D-Xylulose (R01432, EC 5.3.1.5). Catalysed by xylose isomerase: xylA (GFH48_35320).
- Xylitol => D-Xylose. Xylitol + Oxygen <=> D-Xylose + Hydrogen peroxide (R07152, EC 1.1.3.41). Catalysed by alditol oxidase: GFH48_10640.
- D-Ribulose 5-phosphate <=> D-Xylulose 5-phosphate (R01529, EC 5.1.3.1). Catalysed by ribulose-phosphate 3-epimerase: rpe (GFH48_33195).
